A KEGG organism pathway
Organism: Rhizoctonia solani (Eukaryotes > Fungi > Basidiomycetes > Agaricomycetes)
Derived from the reference map by orthology, which does not show that the pathway is active here.
Only part of this genome's gene assignments is listed here.

Interactions and regulation (reference wiring, genes placed by orthology)
  Key: -> activation, -| inhibition, => induced expression, =| repressed expression, --- binding, -+- dissociation, ..> indirect effect, -/- lost interaction, ... state change.
  D-Glucose is linked to RhiXN_06628 [GNAI] (relation type not given)
  RhiXN_06628 [GNAI] -> RhiXN_06786 [adenylate cyclase]
  RhiXN_02169 [KRAS]/RhiXN_02765 [KRAS]/RhiXN_05719 [KRAS] -> RhiXN_06786 [adenylate cyclase]
  RhiXN_03404 [MAD2] -| the complex of RhiXN_12017 [APC1]/RhiXN_02942 [APC6]/RhiXN_02774 [APC10] + RhiXN_08450 [CDC20]
  RhiXN_00146 [ESP1] -| RhiXN_03758 [CDC14]
  RhiXN_03758 [CDC14] -> RhiXN_09602 [CDC28] (indirect effect)
  RhiXN_02584 [PKA] -| RhiXN_03908 [RIM15] (phosphorylation)
  RhiXN_04076 [CDC7] -> RhiXN_02309 [MCM7] group (RhiXN_02309 [MCM7], RhiXN_11011 [MCM4], RhiXN_06521 [MCM2], RhiXN_02176 [MCM3], RhiXN_10037 [MCM6]) (phosphorylation)

Genes
  RhiXN_06786: adenylate cyclase [K01768; EC 4.6.1.1]
  RhiXN_02309: DNA replication licensing factor MCM2/3/5 family pretein [K02210; EC 5.6.2.3]
  RhiXN_11011: DNA replication licensing factor MCM2/3/5 family pretein [K02212; EC 5.6.2.3]
  RhiXN_04076: kinase domain protein [K02214; EC 2.7.11.1]
  RhiXN_00514: Serine/threonine-protein kinase [K02216; EC 2.7.11.1]
  RhiXN_00146: cysteine peptidase C50 [K02365; EC 3.4.22.49]
  RhiXN_03404: spindle assembly checkpoint protein [K02537]
  RhiXN_06521: DNA replication licensing factor MCM2/3/5 family pretein [K02540; EC 5.6.2.3]
  RhiXN_02176: DNA replication licensing factor MCM2/3/5 family pretein [K02541; EC 5.6.2.3]
  RhiXN_10037: DNA replication licensing factor MCM2/3/5 family pretein [K02542; EC 5.6.2.3]
  RhiXN_01680: cell cycle checkpoint Rad1 [K02830; EC 3.1.11.2]
  RhiXN_12017: anaphase-promoting complex subunit 1 [K03348]
  RhiXN_02942: cell division control protein 16 [K03353]
  RhiXN_02774: anaphase-promoting complex subunit 10 [K03357]
  RhiXN_08450: WD40 domain-containing protein [K03363]
  RhiXN_00748: protein phosphatase PP2A regulatory subunit A [K03456]
  RhiXN_02584: protein kinase A [K04345; EC 2.7.11.11]
  RhiXN_03191: protein phosphatase 2 (formerly 2A), catalytic subunit [K04382; EC 3.1.3.16]
  RhiXN_09602: cyclin-dependent kinase [K04563; EC 2.7.11.22]
  RhiXN_06628: G-protein alpha subunit [K04630]
  RhiXN_00700: protein phosphatase 1, catalytic subunit [K06269; EC 3.1.3.16]
  RhiXN_00821: protein phosphatase [K06269; EC 3.1.3.16]
  RhiXN_03758: Tyrosine-protein phosphatase [K06639; EC 3.1.3.16, 3.1.3.48]
  RhiXN_05277: phosphatidylinositol 3-kinase tor2 [K07203; EC 2.7.11.1]
  RhiXN_05304: phosphatidylinositol 3-kinase [K07203; EC 2.7.11.1]
  RhiXN_02169: Ras-like protein [K07827]
  RhiXN_02765: Ras-like protein, 24 kDa [K07827]
  RhiXN_05719: Ras family small GTPase [K07827]
  RhiXN_02168: carbon catabolite-derepressing kinase [K12761; EC 2.7.11.1]
  RhiXN_04972: Serine/threonine-protein kinase [K12761; EC 2.7.11.1]
  RhiXN_03908: protein kinase response regulator receiver domain-containing protein [K12767; EC 2.7.11.36]
  RhiXN_02839: Serine/threonine-protein kinase [K12776; EC 2.7.11.1]

The pathway described above: Meiosis - yeast - Rhizoctonia solani
KEGG pathway rsx04113
Class: Cellular Processes > Cell growth and death
